Sulfur metabolism - Candidatus Protochlamydia amoebophila
KEGG pathway pcu00920
Organism: Candidatus Protochlamydia amoebophila (Prokaryotes > Bacteria > Chlamydiota > Protochlamydia)
Genes are placed on KEGG's reference pathway by orthology. The organism may not use every step.
Class: Metabolism > Energy metabolism

Reactions
* Sulfite <=> Hydrogen sulfide. Hydrogen sulfide + 3 NADP+ + 3 H2O <=> Sulfite + 3 NADPH + 3 H+ (R00858, EC 1.8.1.2). Catalysed by sulfite reductase (NADPH) flavoprotein alpha-component: PC_RS01095.
* Thiosulfate => Tetrathionate. 2 Thiosulfate + 2 Ferricytochrome c <=> Tetrathionate + 2 Ferrocytochrome c (R00029, EC 1.8.2.2). Catalysed by thiosulfate dehydrogenase: PC_RS04385.

Other genes on the map
* PC_RS00060: unnamed protein product [K15553]
* PC_RS00070: unnamed protein product [K15554]
* PC_RS00065: unnamed protein product [K15555; EC 7.6.2.14]
